Organism: Candidatus Nanopelagicus abundans. Proteins placed by automatic annotation (unreviewed entries).

Sub-pathway: (S)-tetrahydrodipicolinate from L-aspartate
Step 1 of 4: aspartate kinase (EC 2.7.2.4). Genes: B1sIIB91_05670 (A0A249L5Z5)
  L-aspartate + ATP = 4-phospho-L-aspartate + ADP [RHEA:23776]
Step 2 of 4: aspartate-semialdehyde dehydrogenase (EC 1.2.1.11). Genes: asd (B1sIIB91_05665, A0A249L5T5)
  L-aspartate 4-semialdehyde + phosphate + NADP(+) = 4-phospho-L-aspartate + NADPH + H(+) [RHEA:24284]
Step 3 of 4: 4-hydroxy-tetrahydrodipicolinate synthase (EC 4.3.3.7). Genes: dapA (B1sIIB91_04000, A0A249L4T2)
  L-aspartate 4-semialdehyde + pyruvate = (2S,4S)-4-hydroxy-2,3,4,5-tetrahydrodipicolinate + H2O + H(+) [RHEA:34171]
Step 4 of 4: 4-hydroxy-tetrahydrodipicolinate reductase (EC 1.17.1.8). Genes: dapB (B1sIIB91_04025, A0A249L4P1)
  (S)-2,3,4,5-tetrahydrodipicolinate + NADP(+) + H2O = (2S,4S)-4-hydroxy-2,3,4,5-tetrahydrodipicolinate + NADPH + H(+) [RHEA:35331]
  (S)-2,3,4,5-tetrahydrodipicolinate + NAD(+) + H2O = (2S,4S)-4-hydroxy-2,3,4,5-tetrahydrodipicolinate + NADH + H(+) [RHEA:35323]

Sub-pathway: LL-2,6-diaminopimelate from (S)-tetrahydrodipicolinate (succinylase route)
Step 1 of 3: 2,3,4,5-tetrahydropyridine-2,6-dicarboxylate N-succinyltransferase (EC 2.3.1.117). Genes: dapD (B1sIIB91_00960, A0A249L365)
  (S)-2,3,4,5-tetrahydrodipicolinate + succinyl-CoA + H2O = (S)-2-succinylamino-6-oxoheptanedioate + CoA [RHEA:17325]

Sub-pathway: DL-2,6-diaminopimelate from LL-2,6-diaminopimelate
Step 1 of 1: diaminopimelate epimerase (EC 5.1.1.7). Genes: dapF (B1sIIB91_03930, A0A249L4M3)
  (2S,6S)-2,6-diaminopimelate = meso-2,6-diaminopimelate [RHEA:15393]

Sub-pathway: L-lysine from DL-2,6-diaminopimelate
Step 1 of 1: diaminopimelate decarboxylase (EC 4.1.1.20). Genes: lysA (B1sIIB91_04675, A0A249L514)
  meso-2,6-diaminopimelate + H(+) = L-lysine + CO2 [RHEA:15101]

Pathway: L-lysine biosynthesis via DAP pathway (amino-acid biosynthesis) in Candidatus Nanopelagicus abundans.
